Organism: Amphritea opalescens. Proteins placed by automatic annotation (unreviewed entries).

Sub-pathway: D-alanine from L-alanine
Step 1 of 1: alanine racemase (EC 5.1.1.1). Genes: alr (EH243_08420, A0A430KS20)
  L-alanine = D-alanine [RHEA:20249]

Pathway: D-alanine biosynthesis (amino-acid biosynthesis) in Amphritea opalescens.
